Cytoskeleton in muscle cells - Encephalitozoon romaleae
KEGG pathway ero04820
Organism: Encephalitozoon romaleae (Eukaryotes > Fungi > Fungi incertae sedis > Microsporidia)
Genes are placed on KEGG's reference pathway by orthology. The organism may not use every step.
Class: Cellular Processes > Cell motility

Genes:
* EROM_040960: myosin heavy chain [K10352]
* EROM_071160: formin-like protein [K04512]
* EROM_101580: enolase [K01689; EC 4.2.1.11]
